One subsystem of Minicystis-rosea (paromita98/RECONSTRUCTION-OF-GENOME-SCALE-METABOLIC-MODEL), a genome-scale metabolic model of Minicystis rosea: 4 reactions.

1. ATP:4-amino-5-hydroxymethyl-2-methylpyrimidine 5-phosphotransferase, EC 2.7.1.49
   ATP + Toxopyrimidine => H+ + ADP + 4-Amino-5-phosphomethyl-2-methylpyrimidine  (cytosol)

2. ATP:4-amino-2-methyl-5-phosphomethylpyrimidine phosphotransferase, EC 2.7.4.7
   H+ + ATP + 4-Amino-5-phosphomethyl-2-methylpyrimidine <=> ADP + 4-Amino-2-methyl-5-diphosphomethylpyrimidine  (cytosol)

3. 2-methyl-4-amino-5-hydroxymethylpyrimidine-diphosphate:4-methyl-5-(2-phosphoethyl)-thiazole 2-methyl-4-aminopyridine-5-methenyltransferase, EC 2.5.1.3
   4-Methyl-5--2-phosphoethyl-thiazole + 4-Amino-2-methyl-5-diphosphomethylpyrimidine => PPi + Thiamine phosphate  (cytosol)

4. thiamine-phosphate diphosphorylase, EC 2.5.1.3
   H+ + 4-Amino-2-methyl-5-diphosphomethylpyrimidine + 2-(2-Carboxy-4-methylthiazol-5-yl)ethyl phosphate => CO2 + PPi + Thiamine phosphate  (cytosol)

Subsystem: thiamine salvage IV (yeast)